Organism: Pseudomonas mosselii. Proteins placed by automatic annotation (unreviewed entries).

Sub-pathway: (S)-dihydroorotate from bicarbonate
Step 1 of 3: carbamoyl-phosphate synthase (glutamine-hydrolyzing) (EC 6.3.5.5); glutaminase (EC 3.5.1.2). Genes: carA (FEM01_21520, A0A5R8YMJ2)
  hydrogencarbonate + L-glutamine + 2 ATP + H2O = carbamoyl phosphate + L-glutamate + 2 ADP + phosphate + 2 H(+) [RHEA:18633]
  L-glutamine + H2O = L-glutamate + NH4(+) [RHEA:15889]
Step 1 of 3: carbamoyl-phosphate synthase (glutamine-hydrolyzing) (EC 6.3.5.5); carbamoyl-phosphate synthase (ammonia) (EC 6.3.4.16). Genes: carB (FEM01_21515, A0A5R8YP11)
  hydrogencarbonate + L-glutamine + 2 ATP + H2O = carbamoyl phosphate + L-glutamate + 2 ADP + phosphate + 2 H(+) [RHEA:18633]
  hydrogencarbonate + NH4(+) + 2 ATP = carbamoyl phosphate + 2 ADP + phosphate + 2 H(+) [RHEA:18029]
Step 2 of 3: aspartate carbamoyltransferase (EC 2.1.3.2). Genes: pyrB (FEM01_09830, A0A5R8Z921)
  carbamoyl phosphate + L-aspartate = N-carbamoyl-L-aspartate + phosphate + H(+) [RHEA:20013]
Step 3 of 3: dihydroorotase (EC 3.5.2.3). Genes: pyrC (FEM01_19595, A0A5R8YQT5)
  (S)-dihydroorotate + H2O = N-carbamoyl-L-aspartate + H(+) [RHEA:24296]

Sub-pathway: orotate from (S)-dihydroorotate (quinone route)
Step 1 of 1: dihydroorotate dehydrogenase (quinone) (EC 1.3.5.2). Genes: pyrD (FEM01_18630, A0A5R8YUS5)
  (S)-dihydroorotate + a quinone = orotate + a quinol [RHEA:30187]

Sub-pathway: UMP from orotate
Step 1 of 2: orotate phosphoribosyltransferase (EC 2.4.2.10). Genes: pyrE (FEM01_17175, A0A5R8YV16)
  orotidine 5'-phosphate + diphosphate = orotate + 5-phospho-alpha-D-ribose 1-diphosphate [RHEA:10380]
Step 2 of 2: orotidine-5'-phosphate decarboxylase (EC 4.1.1.23). Genes: pyrF (FEM01_11130, A0A5R8Z784)
  orotidine 5'-phosphate + H(+) = UMP + CO2 [RHEA:11596]

Pathway: UMP biosynthesis via de novo pathway (pyrimidine metabolism) in Pseudomonas mosselii.
